EMBL GEMs Kriegella aquimaris DSM 19886: Purine and Pyrimidine Biosynthesis
Organism: Kriegella aquimaris DSM 19886
22 reactions and 20 genes.
The model file names no subsystems; reactions are grouped by the subsystem or pathway that their identifiers have in BiGG, VMH, KEGG or MetaCyc, so a group may be only a fragment of its pathway.

1. Adenylosuccinate synthase (ADSS), EC 6.3.4.4
   L-Aspartate + GTP + IMP -> N6-(1,2-Dicarboxyethyl)-AMP + GDP + 2 H+ + Phosphate  (cytosol)
   Genes: WP_089885436.1

2. Adenylsuccinate lyase (ADSL1r), EC 4.3.2.2
   N6-(1,2-Dicarboxyethyl)-AMP <-> AMP + Fumarate  (cytosol)
   Genes: WP_089886242.1

3. Adenylosuccinate lyase (ADSL2r), EC 4.3.2.2
   (S)-2-[5-Amino-1-(5-phospho-D-ribosyl)imidazole-4-carboxamido]succinate <-> 5-Amino-1-(5-Phospho-D-ribosyl)imidazole-4-carboxamide + Fumarate  (cytosol)
   Genes: WP_089886242.1

4. Phosphoribosylaminoimidazolecarboxamide formyltransferase (AICART), EC 2.1.2.3
   10-Formyltetrahydrofolate + 5-Amino-1-(5-Phospho-D-ribosyl)imidazole-4-carboxamide <-> 5-Formamido-1-(5-phospho-D-ribosyl)imidazole-4-carboxamide + 5,6,7,8-Tetrahydrofolate  (cytosol)
   Genes: WP_089886984.1

5. IMP cyclohydrolase (IMPC), EC 3.5.4.10
   H2O + IMP <-> 5-Formamido-1-(5-phospho-D-ribosyl)imidazole-4-carboxamide  (cytosol)
   Genes: WP_089886984.1

6. Phosphoribosylglycinamide formyltransferase (GARFT), EC 2.1.2.2
   10-Formyltetrahydrofolate + N1-(5-Phospho-D-ribosyl)glycinamide <-> N2-Formyl-N1-(5-phospho-D-ribosyl)glycinamide + H+ + 5,6,7,8-Tetrahydrofolate  (cytosol)
   Genes: WP_089886540.1

7. Phosphoribosylformylglycinamidine synthase (PRFGS), EC 6.3.5.3
   ATP + N2-Formyl-N1-(5-phospho-D-ribosyl)glycinamide + L-Glutamine + H2O -> ADP + 2-(Formamido)-N1-(5-phospho-D-ribosyl)acetamidine + L-Glutamate + H+ + Phosphate  (cytosol)
   Genes: WP_089887767.1

8. Phosphoribosylaminoimidazole synthase (PRAIS), EC 6.3.3.1
   ATP + 2-(Formamido)-N1-(5-phospho-D-ribosyl)acetamidine -> ADP + 5-amino-1-(5-phospho-D-ribosyl)imidazole + 2 H+ + Phosphate  (cytosol)
   Genes: WP_089895122.1

9. Aspartate carbamoyltransferase (ASPCT), EC 2.1.3.2
   L-Aspartate + Carbamoyl phosphate -> N-Carbamoyl-L-aspartate + H+ + Phosphate  (cytosol)
   Genes: WP_089895421.1

10. Dihydroorotase (DHORTS), EC 3.5.2.3
   (S)-Dihydroorotate + H2O <-> N-Carbamoyl-L-aspartate + H+  (cytosol)
   Genes: WP_089886772.1 or WP_089887530.1

11. CTP synthase (glutamine) (CTPS2), EC 6.3.4.2
   ATP + L-Glutamine + H2O + UTP -> ADP + CTP + L-Glutamate + 2 H+ + Phosphate  (cytosol)
   Genes: WP_089894440.1

12. Dihydoorotic acid dehydrogenase (quinone8) (DHORD2)
   (S)-Dihydroorotate + Ubiquinone-8 -> Orotate + Ubiquinol-8  (cytosol)
   Genes: WP_089895242.1

13. Orotate phosphoribosyltransferase (ORPT), EC 2.4.2.10
   Orotidine 5'-phosphate + Diphosphate <-> Orotate + 5-Phospho-alpha-D-ribose 1-diphosphate  (cytosol)
   Genes: WP_089894989.1

14. Glutamine phosphoribosyldiphosphate amidotransferase (GLUPRT), EC 2.4.2.14
   L-Glutamine + H2O + 5-Phospho-alpha-D-ribose 1-diphosphate -> L-Glutamate + Diphosphate + 5-Phospho-beta-D-ribosylamine  (cytosol)
   Genes: WP_089886532.1

15. Phosphoribosylglycinamide synthase (PRAGSr), EC 6.3.4.13
   ATP + Glycine + 5-Phospho-beta-D-ribosylamine <-> ADP + N1-(5-Phospho-D-ribosyl)glycinamide + H+ + Phosphate  (cytosol)
   Genes: WP_089889088.1

16. Dihydroorotic acid (menaquinone-8) (DHORD5)
   (S)-Dihydroorotate + Menaquinone 8 -> Menaquinol 8 + Orotate  (cytosol)
   Genes: WP_089895242.1

17. Dihydoorotic acid dehydrogenase  irreversible (DHORDi), EC 1.3.99.11
   (S)-Dihydroorotate + O2 -> Hydrogen peroxide + Orotate  (cytosol)
   Genes: WP_089895242.1

18. IMP dehydrogenase (IMPD), EC 1.1.1.205
   H2O + IMP + Nicotinamide adenine dinucleotide -> H+ + Nicotinamide adenine dinucleotide - reduced + Xanthosine 5'-phosphate  (cytosol)
   Genes: WP_089885130.1 or WP_089895257.1

19. GMP synthase (GMPS2), EC 6.3.5.2
   ATP + L-Glutamine + H2O + Xanthosine 5'-phosphate -> AMP + L-Glutamate + GMP + 2 H+ + Diphosphate  (cytosol)
   Genes: WP_089894492.1

20. Guanylate kinase  GMPdATP (GK2), EC 2.7.4.8
   DATP + GMP <-> DADP + GDP  (cytosol)
   Genes: WP_089889789.1

21. Orotidine-5'-phosphate decarboxylase (OMPDC), EC 4.1.1.23
   H+ + Orotidine 5'-phosphate -> CO2 + UMP  (cytosol)
   Genes: WP_089895143.1

22. Phosphoribosylaminoimidazolesuccinocarboxamide synthase (PRASCSi), EC 6.3.2.6
   5-amino-1-(5-phospho-D-ribosyl)imidazole-4-carboxylate + L-Aspartate + ATP -> (S)-2-[5-Amino-1-(5-phospho-D-ribosyl)imidazole-4-carboxamido]succinate + ADP + H+ + Phosphate  (cytosol)
   Genes: WP_089885133.1

Genes: WP_089886242.1, WP_089885436.1, WP_089886984.1, WP_089895421.1, WP_089894440.1, WP_089895242.1, WP_089886772.1, WP_089887530.1, WP_089886540.1, WP_089889789.1, WP_089886532.1, WP_089894492.1, WP_089885130.1, WP_089895257.1, WP_089895143.1, WP_089894989.1, WP_089889088.1, WP_089895122.1, WP_089885133.1, WP_089887767.1